One subsystem of EMBL GEMs Sphingomonas panacis DCY99, a genome-scale metabolic model of Sphingomonas panacis DCY99: 5 reactions and 2 genes.
The model file names no subsystems; reactions are grouped by the subsystem or pathway that their identifiers have in BiGG, VMH, KEGG or MetaCyc, so a group may be only a fragment of its pathway.

1. 4 hydroxyphenylacetate 3 monooxygenase nadh, EC 1.14.14.9
   H+ + Nicotinamide adenine dinucleotide - reduced + O2 + 4-Hydroxyphenylacetate => H2O + Nicotinamide adenine dinucleotide + 3-4-Dihydroxyphenylacetate  (cytosol)

2. 3 4 dihydroxyphenylacetate 2 3 dioxygenase, EC 1.13.11.15
   O2 + 3-4-Dihydroxyphenylacetate => H+ + 2-Hydroxy-5-carboxymethylmuconate-Semialdehyde  (cytosol)

3. 4 carboxy 2 hydroxymuconate 6 semialdehyde dehydrogenase, EC 1.2.1.60
   H2O + Nicotinamide adenine dinucleotide + 2-Hydroxy-5-carboxymethylmuconate-Semialdehyde => 2 H+ + Nicotinamide adenine dinucleotide - reduced + 5-Carboxymethyl-2-hydroxymuconate  (cytosol)

4. 5 carboxymethyl 2 hydroxymuconate delta isomerase, EC 5.3.3.10
   5-Carboxymethyl-2-hydroxymuconate => 5-Carboxy-2-oxohept-3-enedioate  (cytosol)

5. 5 carboxy 2 oxohept 3 enedioate decarboxylation
   H+ + 5-Carboxy-2-oxohept-3-enedioate => CO2 + 2-Hydroxyhepta-2-4-dienedioate  (cytosol)
   Genes: WP_069203695.1 or WP_069207783.1

Subsystem: 4 hydroxyphenylacetate catabolism